Organism: Glycine max
Source: MapMan bin assignment (MapMan store resource 533)

Genes assigned to this bin (3):
- LOC100785996 (DNA (cytosine-5)-methyltransferase DRM2)
- LOC100798995 (DNA (cytosine-5)-methyltransferase DRM2)
- LOC100815925 (DNA (cytosine-5)-methyltransferase DRM2)

MapMan bin: Chromatin organisation > DNA methylation > RNA-directed DNA methylation (RdDM) pathway > de novo DNA methylase (DRM)
Identifier: 12.5.1.10
Parent bin: Chromatin organisation > DNA methylation > RNA-directed DNA methylation (RdDM) pathway
